Galactose metabolism in Clostridium bornimense

Class: Carbohydrate metabolism. Proteins placed by automatic annotation (unreviewed entries).

Member: UDP-glucose 4-epimerase (EC 5.1.3.2). Genes: galE (CM240_1347, W6RV08)
  UDP-alpha-D-glucose = UDP-alpha-D-galactose [RHEA:22168]
